Cobalamin transport and metabolism - Nocardioides sp. JS614
KEGG pathway nca04980
Organism: Nocardioides sp. JS614 (Prokaryotes > Bacteria > Actinomycetota > Nocardioides)
Projected from a reference pathway through KEGG orthologs, so not all of it need apply to this organism.
Class: Organismal Systems > Digestive system

Interactions and regulation (reference wiring, genes placed by orthology):
- Key: -> activation, -| inhibition, => induced expression, =| repressed expression, --- binding, -+- dissociation, ..> indirect effect, -/- lost interaction, ... state change.
- Noca_1770 [MMAB] -> Cob(II)alamin (binding/association)
- Cobamide coenzyme -> Noca_3544 [MUT]/Noca_3545 [MUT]
- Cobamide coenzyme --- Noca_3543 [MMAA] group (Noca_3543 [MMAA], Noca_1798 [MMAA], Noca_2130 [MMAA], Noca_0801 [MMAA])
- Noca_3543 [MMAA] group --- Noca_3544 [MUT]/Noca_3545 [MUT]

Genes:
- Noca_1770: ATP:cob(I)alamin adenosyltransferase [K00798; EC 2.5.1.17]
- Noca_3543: LAO/AO transport system ATPase [K07588; EC 3.6.5.-]
- Noca_1798: LAO/AO transport system ATPase [K07588; EC 3.6.5.-]
- Noca_2130: LAO/AO transport system ATPase [K07588; EC 3.6.5.-]
- Noca_0801: LAO/AO transport system ATPase [K07588; EC 3.6.5.-]
- Noca_3544: heterodimeric methylmalonyl-CoA mutase large subunit precursor [K01847; EC 5.4.99.2]
- Noca_3545: heterodimeric methylmalonyl-CoA mutase small subunit [K01847; EC 5.4.99.2]
- Noca_2631: methionine synthase (B12-dependent) [K00548; EC 2.1.1.13]
